AMP biosynthesis via salvage pathway in Thermococcus camini

Class: Purine metabolism. Proteins placed by automatic annotation (unreviewed entries).

Sub-pathway: AMP from ADP
Step 1 of 1: adenylate kinase (EC 2.7.4.3). Genes: adk (TIRI35C_1198, A0A7G2D7D6)
  AMP + ATP = 2 ADP [RHEA:12973]
